chlorophyll a degradation I

Organism: Brachypodium distachyon
Source: BrachypodiumCyc table of 20230103 (computationally predicted pathway/genome database)

Reaction steps:
1. chlorophyll a + H2O => H+ + chlorophyllide a + phytol (EC 3.1.1.14; RXN-7738)
   no enzyme is linked to this step in the database
2. chlorophyllide a + 2 H+ => pheophorbide a + Mg2+ (EC 4.99.1.10; RXN-7739)
   no enzyme is linked to this step in the database
3. pheophorbide a + dioxygen + 2 reduced ferredoxin [iron-sulfur] cluster + 2 H+ => epoxypheophorbide a + H2O + 2 oxidized ferredoxin [iron-sulfur] cluster (RXN-17252)
   enzyme: enzyme, encoded by Bradi1g04810, Bradi1g75270, Bradi3g53860
4. epoxypheophorbide a + H2O => red chlorophyll catabolite (RXN-17253; spontaneous)
5. red chlorophyll catabolite + 2 reduced ferredoxin [iron-sulfur] cluster + 2 H+ => primary fluorescent chlorophyll catabolite + 2 oxidized ferredoxin [iron-sulfur] cluster (EC 1.3.7.12; RXN-7741)
   enzyme: red chlorophyll catabolite reductase, encoded by Bradi2g51586, Bradi2g51592
6. pheophorbide a + H2O + H+ => pyropheophorbide a + methanol + CO2 (EC 3.1.1.82; 3.1.1.82-RXN)
   enzyme: pheophorbidase, encoded by Bradi3g13420
   follows step 2

Genes (6): Bradi1g04810, Bradi1g75270, Bradi3g53860, Bradi2g51586, Bradi2g51592, Bradi3g13420

Identifier: PWY-5098
Pathway class: Chlorophyll a Degradation
Evidence in the reference record: computational

Summary (from the reference record of this pathway):
General Information: Chlorophyll degradation, corresponding to the loss of green color, is an integral part of leaf senescence and fruit ripening [PMID 16113212, 15012204, 10767575, 12675736]. Chlorophyll degradation occurs in plastids and is divided into early steps which are common to all plants and lead to the production of a colourless, blue-fluorescing intermediate (primary fluorescent chlorophyll catabolite or pFCC) via the formation of a red chlorophyll catabolite (RCC). The final steps of chlorophyll catabolism are species-specific and involve a diversity of modifications of pFCC before the catabolites are finally stored in the vacuole in the form of NCCs [PMID 15012204, 16448336]. NCCs share a common tetrapyrrolic skeleton with an oxygenolytically opened porphyrin macrocycle, with peripheral, species-specific modification at several side chains within different NCCs. The final conversion of modified FCCs to NCCs is a non-enzymatic reaction catalyzed by the acidic vacuolar pH. Enzymatic steps: One of the first step of chlorophyll degradation is dephytylation, or removal of the phytol moiety of the compound. A substantial portion of this phytol remains esterified with fatty acids and with acetic acid, whilst the rest is photooxidatively converted into various isoprenoid compounds. This step is catalyzed by chlorophyllases which have been described in several plants species (for review see [PMID 16448336]) and acts primarily on chlorophyll a. The second enzyme of the pathway, Mg dechelatase, remains elusive. This enzyme catalyzes the release of Mg2+ from chlorophyllide a in exchange from two protons to form pheophorbide a. Since the purification of the protein has been unsuccessful and has led to the detection of a low-molecular-weight compound rather than a protein, the removal of Mg2+ from chlorophyllide a has been postulated to be performed by a 'Mg-dechelating substance', or MCS. It is uncertain whether MCS represents an active cofactor of Mg-dechelatase. The structure of either Mg-dechelatase or MCS remains to be determined [PMID 16448336]. The next two steps are decisive in the loss of green colour. The ring-opening of, and production of the first identifiable colourless product pFCC from pheophorbide a requires two proteins from gerontoplasts membranes and stroma. Opening of the ring through oxygenolysis of pheophorbide a is catalyzed by the membrane-localized, nonheme iron-containing monooxygenase, pheophorbide a oxygenase (PaO) which yields red bilin RCC. This compound is channeled to RCCR which further reduces it to form pFCC. Both enzymes use reduced ferredoxin as immediate electron donor[PMID 15012204].
